Pathway: Basal transcription factors - Harpia harpyja (harpy eagle)
KEGG pathway hhar03022
Organism: Harpia harpyja (harpy eagle) (Eukaryotes > Animals > Birds > Accipitriformes)
The steps and any description are KEGG's general ones. This genome's genes are matched to them by orthology.
Only part of this genome's gene assignments is listed here.
Class: Genetic Information Processing > Transcription

[Genes]
- CDK7 (128136842): (RefSeq) cyclin-dependent kinase 7 isoform X1 [K02202; EC 2.7.11.22, 2.7.11.23]
- TBPL2 (128140254): transcription initiation factor TFIID TATA-box-binding protein [K03120]
- TBPL1 (128140517): transcription initiation factor TFIID TATA-box-binding protein [K03120]
- TBP (128150055): transcription initiation factor TFIID TATA-box-binding protein [K03120]
- GTF2I (128148679): transcription initiation factor TFII-I [K03121]
- GTF2A2 (128151278): transcription initiation factor TFIIA small subunit [K03123]
- GTF2B (128148486): transcription initiation factor TFIIB [K03124]
- TAF1 (128153641): transcription initiation factor TFIID subunit 1 [K03125; EC 2.3.1.48, 2.7.11.1]
- TAF12 (128152872): transcription initiation factor TFIID subunit 12 [K03126]
- TAF13 (128144757): transcription initiation factor TFIID subunit 13 [K03127]
- TAF2 (128141854): (RefSeq) transcription initiation factor TFIID subunit 2 isoform X1 [K03128]
- TAF4 (128141461): transcription initiation factor TFIID subunit 4 [K03129]
- TAF4B (128142452): transcription initiation factor TFIID subunit 4 [K03129]
- 128145451: transcription initiation factor TFIID subunit 4 [K03129]
- TAF5 (128146975): transcription initiation factor TFIID subunit 5 [K03130]
- TAF5L (128149973): transcription initiation factor TFIID subunit 5 [K03130]
- TAF6 (128138309): transcription initiation factor TFIID subunit 6 [K03131]
- TAF7L (128153855): transcription initiation factor TFIID subunit 7 [K03132]
- TAF10 (128153191): transcription initiation factor TFIID subunit 10 [K03134]
- TAF11 (128154277): transcription initiation factor TFIID subunit 11 [K03135]
- 128138673: transcription initiation factor TFIIE subunit alpha [K03136]
- GTF2E1 (128145299): transcription initiation factor TFIIE subunit alpha [K03136]
- GTF2E2 (128153530): transcription initiation factor TFIIE subunit beta [K03137]
- GTF2F2 (128141399): transcription initiation factor TFIIF subunit beta [K03139; EC 5.6.2.-]
- GTF2H1 (128152349): (RefSeq) general transcription factor IIH subunit 1 isoform X1 [K03141]
- GTF2H2 (128137070): (RefSeq) general transcription factor IIH subunit 2 isoform X1 [K03142]
- GTF2H3 (128146412): (RefSeq) general transcription factor IIH subunit 3 isoform X1 [K03143]
- CCNH (128136377): (RefSeq) cyclin-H isoform X1 [K06634]
- MNAT1 (128140069): (RefSeq) CDK-activating kinase assembly factor MAT1 isoform X1 [K10842]
- ERCC3 (128143865): (RefSeq) general transcription and DNA repair factor IIH helicase subunit XPB isoform X1 [K10843; EC 5.6.2.4]
- ERCC2 (128138126): (RefSeq) LOW QUALITY PROTEIN: general transcription and DNA repair factor IIH helicase subunit XPD [K10844; EC 5.6.2.3]
- GTF2H5 (128140584): (RefSeq) general transcription factor IIH subunit 5 isoform X1 [K10845]
- TAF9B (128153964): transcription initiation factor TFIID subunit 9 [K14535]
- TAF8 (128154280): transcription initiation factor TFIID subunit 8 [K14649]
- TAF3 (128143104): transcription initiation factor TFIID subunit 3 [K14650]
- TAF15 (128149014): transcription initiation factor TFIID subunit 15 [K14651]
